L-methionine biosynthesis via de novo pathway in Vibrio rumoiensis 1S-45

Class: Amino-acid biosynthesis. Proteins placed by automatic annotation (unreviewed entries).

Sub-pathway: L-homoserine from L-aspartate
Step 1 of 3: aspartate kinase (EC 2.7.2.4). Genes: A1QC_05495 (A0A1E5E5T8)
  L-aspartate + ATP = 4-phospho-L-aspartate + ADP [RHEA:23776]
Step 1 of 3: aspartate kinase (EC 2.7.2.4); homoserine dehydrogenase (EC 1.1.1.3). Genes: A1QC_13840 (A0A1E5DYH3), A1QC_03410 (A0A1E5E6B9)
  L-aspartate + ATP = 4-phospho-L-aspartate + ADP [RHEA:23776]
  L-homoserine + NAD(+) = L-aspartate 4-semialdehyde + NADH + H(+) [RHEA:15757]
  L-homoserine + NADP(+) = L-aspartate 4-semialdehyde + NADPH + H(+) [RHEA:15761]
Step 2 of 3: aspartate-semialdehyde dehydrogenase (EC 1.2.1.11). Genes: asd (A1QC_13510, A0A1E5DYP1), asd (A1QC_11355, A0A1E5E0N2)
  L-aspartate 4-semialdehyde + phosphate + NADP(+) = 4-phospho-L-aspartate + NADPH + H(+) [RHEA:24284]

Sub-pathway: L-methionine from L-homocysteine (MetH route)
Step 1 of 1: methionine synthase (EC 2.1.1.13). Genes: A1QC_05500 (A0A1E5E580)
  (6S)-5-methyl-5,6,7,8-tetrahydrofolate + L-homocysteine = (6S)-5,6,7,8-tetrahydrofolate + L-methionine [RHEA:11172]

Sub-pathway: O-succinyl-L-homoserine from L-homoserine
Step 1 of 1: homoserine O-succinyltransferase (EC 2.3.1.46). Genes: metAS (A1QC_05510, A0A1E5E5U1)
  L-homoserine + succinyl-CoA = O-succinyl-L-homoserine + CoA [RHEA:22008]
